Sobic.007G018100 targets
Sorghum bicolor, PlantRegMap

Method: promoter scan with the factor's binding motif, no further support

Genes with the motif in their promoter (184):
Sobic.004G153900 Sobic.002G411200 Sobic.003G203833 Sobic.002G020301 Sobic.001G094300 Sobic.005G071000 Sobic.007G211600 Sobic.008G168650 Sobic.003G231300 Sobic.006G024101 Sobic.001G237500 Sobic.004G000601 Sobic.010G045200 Sobic.007G038366 Sobic.005G066800 Sobic.010G035000 Sobic.001G199500 Sobic.003G373300 Sobic.003G159600 Sobic.003G161500 Sobic.005G056201 Sobic.001G090500 Sobic.005G007101 Sobic.009G139200 Sobic.004G033800
Sobic.001G043100 Sobic.005G110466 Sobic.003G386700 Sobic.001G473800 Sobic.007G148233 Sobic.002G204100 Sobic.008G165800 Sobic.002G289300 Sobic.001G305400 Sobic.002G368700 Sobic.003G226100 Sobic.003G188000 Sobic.010G094750 Sobic.007G185300 Sobic.010G082201 Sobic.010G048900 Sobic.K022800 Sobic.006G206100 Sobic.009G123500 Sobic.007G119600 Sobic.004G194000 Sobic.001G070500 Sobic.008G179500 Sobic.005G217700 Sobic.003G254300
Sobic.002G274200 Sobic.001G404900 Sobic.002G288500 Sobic.008G033350 Sobic.006G054400 Sobic.001G050100 Sobic.010G182700 Sobic.006G124700 Sobic.004G267500 Sobic.005G203000 Sobic.010G053200 Sobic.010G229801 Sobic.002G012000 Sobic.001G166750 Sobic.002G280700 Sobic.005G176950 Sobic.007G137000 Sobic.004G132900 Sobic.010G222000 Sobic.005G198901 Sobic.007G014700 Sobic.009G106960 Sobic.008G191900 Sobic.009G115900 Sobic.003G360900
Sobic.004G057400 Sobic.008G085950 Sobic.001G063400 Sobic.009G258500 Sobic.008G035900 Sobic.004G007850 Sobic.003G252300 Sobic.009G007800 Sobic.009G214800 Sobic.010G028400 Sobic.007G219100 Sobic.007G205900 Sobic.002G030575 Sobic.008G094800 Sobic.004G206700 Sobic.003G013400 Sobic.001G467600 Sobic.002G428100 Sobic.008G018700 Sobic.010G190200 Sobic.009G119700 Sobic.001G442700 Sobic.003G310900 Sobic.005G085200 Sobic.005G214000
Sobic.004G316700 Sobic.005G089700 Sobic.006G013900 Sobic.002G104050 Sobic.006G281300 Sobic.003G224200 Sobic.008G118400 Sobic.010G117850 Sobic.004G332000 Sobic.003G124900 Sobic.003G166001 Sobic.003G217800 Sobic.002G047900 Sobic.008G191300 Sobic.009G187900 Sobic.002G177100 Sobic.002G313800 Sobic.001G469300 Sobic.005G187250 Sobic.003G293700 Sobic.001G181100 Sobic.003G034600 Sobic.003G105000 Sobic.002G221500 Sobic.002G248600
Sobic.007G063800 Sobic.010G254700 Sobic.002G265500 Sobic.001G002900 Sobic.001G252200 Sobic.001G511500 Sobic.001G199400 Sobic.002G428900 Sobic.003G019700 Sobic.003G173200 Sobic.001G150700 Sobic.002G354200 Sobic.010G231300 Sobic.009G139300 Sobic.004G222700 Sobic.009G177100 Sobic.003G005600 Sobic.003G387300 Sobic.003G108200 Sobic.004G024600 Sobic.009G195400 Sobic.004G055000 Sobic.002G172700 Sobic.001G157100 Sobic.002G394433
Sobic.004G256900 Sobic.001G050000 Sobic.003G105600 Sobic.005G178100 Sobic.001G525300 Sobic.004G127700 Sobic.009G036366 Sobic.001G369401 Sobic.002G100700 Sobic.001G097100 Sobic.002G173800 Sobic.009G147600 Sobic.005G066700 Sobic.004G092950 Sobic.003G173700 Sobic.004G123300 Sobic.005G218300 Sobic.001G492900 Sobic.002G343901 Sobic.004G333100 Sobic.002G204000 Sobic.005G216300 Sobic.001G278300 Sobic.007G065500 Sobic.001G295900
Sobic.004G145550 Sobic.010G255700 Sobic.001G383350 Sobic.010G231200 Sobic.002G179100 Sobic.002G125800 Sobic.010G193100 Sobic.003G272600 Sobic.001G284475
